Pathway: Viral life cycle - HIV-1 - Pseudomonas parafulva
KEGG pathway ppv03250
Organism: Pseudomonas parafulva (Prokaryotes > Bacteria > other Gammaproteobacteria > Pseudomonas)
Projected from a reference pathway through KEGG orthologs, so not all of it need apply to this organism.
Class: Genetic Information Processing > Information processing in viruses

Genes
  NJ69_03145: peptidylprolyl isomerase [K03767; EC 5.2.1.8]
